Enterobactin biosynthesis in Klebsiella michiganensis KCTC 1686

Class: Siderophore biosynthesis. Proteins placed by automatic annotation (unreviewed entries).

Member. Genes: KOX_13885 (A0A0H3H595)
  apo-[peptidyl-carrier protein] + CoA = holo-[peptidyl-carrier protein] + adenosine 3',5'-bisphosphate + H(+) [RHEA:46228]
  apo-[aryl-carrier protein] + CoA = holo-[aryl-carrier protein] + adenosine 3',5'-bisphosphate + H(+) [RHEA:48404]
Other members. Genes: entH (KOX_13970, A0A0H3H854)
